Folate biosynthesis in Komagataella pastoris (genes given as their S. cerevisiae orthologs)
Subsystem of ecModel_batch (Yeast-Species-GEMs, ec_Komagataella_pastoris_GEM), a genome-scale metabolic model of Komagataella pastoris (genes given as their S. cerevisiae orthologs). It holds 9 reactions and 5 genes.

reaction | equation | compartment | EC | gene rule | PMID
r_0188No1: alkaline phosphatase (dihydroneopterin) (No1) | 7,8-dihydroneopterin 3'-triphosphate + 3 H2O + 3.5162e-11 prot_P11491 → 7,8-dihydroneopterin + 2 H+ + 3 phosphate | cytoplasm | - | PHO8 [YDR481C] | -
r_0347No1: dihydroneopterin aldolase (No1) | 7,8-dihydroneopterin [mitochondrion] + 0.0033875 prot_P53848 [cytoplasm] → 2-amino-6-(hydroxymethyl)-7,8-dihydropteridin-4-ol [mitochondrion] + glycolaldehyde [mitochondrion] | several | - | FOL1 [YNL256W] | -
r_0017No1: 2-amino-4-hydroxy-6-hydroxymethyldihydropteridine diphosphokinase (No1) | 2-amino-6-(hydroxymethyl)-7,8-dihydropteridin-4-ol [mitochondrion] + ATP [mitochondrion] + 0.001634 prot_P53848 [cytoplasm] → (2-amino-4-hydroxy-7,8-dihydropteridin-6-yl)methyl trihydrogen diphosphate [mitochondrion] + AMP [mitochondrion] + H+ [mitochondrion] | several | - | FOL1 [YNL256W] | -
r_0351No1: dihydropteroate synthase (No1) | (2-amino-4-hydroxy-7,8-dihydropteridin-6-yl)methyl trihydrogen diphosphate [mitochondrion] + 4-aminobenzoate [mitochondrion] + 0.0025484 prot_P53848 [cytoplasm] → 7,8-dihydropteroate [mitochondrion] + diphosphate [mitochondrion] | several | - | FOL1 [YNL256W] | -
r_0350No1: dihydropteroate synthase (No1) | 2-amino-6-(hydroxymethyl)-7,8-dihydropteridin-4-ol [mitochondrion] + 4-aminobenzoate [mitochondrion] + 0.0025484 prot_P53848 [cytoplasm] → 7,8-dihydropteroate [mitochondrion] + H2O [mitochondrion] | several | - | FOL1 [YNL256W] | -
r_0525No1: GTP cyclohydrolase II (No1) | GTP + 3 H2O + 6.43e-07 prot_P38066 → 2,5-diamino-4-hydroxy-6-(5-phosphoribosylamino)pyrimidine + diphosphate + formate + 2 H+ | cytoplasm | - | RIB1 [YBL033C] | -
r_0346No1: dihydrofolate synthase (No1) | 7,8-dihydropteroate + ATP + L-glutamate + 0.022878 prot_Q12676 → ADP + dihydrofolic acid + H+ + phosphate | cytoplasm | - | FOL3 [YMR113W] | -
r_1031No1: tetrahydrofolate:L-glutamate gamma-ligase (ADP-forming) (No1) | ATP + L-glutamate + THF + 0.00013889 prot_Q08645 → 5,6,7,8-tetrahydrofolyl-L-glutamic acid + ADP + H+ + phosphate | cytoplasm | - | MET7 [YOR241W] | -
r_1031_REVNo1: tetrahydrofolate:L-glutamate gamma-ligase (ADP-forming) (reversible) (No1) | 5,6,7,8-tetrahydrofolyl-L-glutamic acid + ADP + H+ + phosphate + 0.00013889 prot_Q08645 → ATP + L-glutamate + THF | cytoplasm | - | MET7 [YOR241W] | -